Pathway: Pyrimidine metabolism - Schinkia acidoalkalinis CFF1
KEGG pathway sacl00240
Organism: Schinkia acidoalkalinis CFF1
Projected from a reference pathway through KEGG orthologs, so not all of it need apply to this organism.
Only part of this genome's gene assignments is listed here.
Class: Metabolism > Nucleotide metabolism

Reactions
* Orotate + 5-Phospho-alpha-D-ribose 1-diphosphate <=> Orotidine 5'-phosphate. Orotidine 5'-phosphate + Diphosphate <=> Orotate + 5-Phospho-alpha-D-ribose 1-diphosphate (R01870, EC 2.4.2.10). Catalysed by orotate phosphoribosyltransferase: pyrE (ACNQFZ_03405).
* dTMP => dTDP. ATP + dTMP <=> ADP + dTDP (R02094, EC 2.7.4.9). Catalysed by dTMP kinase: tmk (ACNQFZ_11225).
* Uridine => UMP. ATP + Uridine <=> ADP + UMP (R00964, EC 2.7.1.48). Catalysed by uridine kinase: udk (ACNQFZ_16475).
* Uridine => UMP. UTP + Uridine <=> UDP + UMP (R00967). Catalysed by uridine kinase: udk.
* Uridine => UMP. GTP + Uridine <=> GDP + UMP (R00968, EC 2.7.1.48). Catalysed by uridine kinase: udk.
* Uridine => UMP. ITP + Uridine <=> IDP + UMP (R00970). Catalysed by uridine kinase: udk.
* Uridine => UMP. dGTP + Uridine <=> dGDP + UMP (R01880). Catalysed by uridine kinase: udk.
* Uridine => UMP. dTTP + Uridine <=> dTDP + UMP (R02097). Catalysed by uridine kinase: udk.
* Uridine => UMP. dCTP + Uridine <=> dCDP + UMP (R02327). Catalysed by uridine kinase: udk.
* Uridine => UMP. dUTP + Uridine <=> dUDP + UMP (R02332). Catalysed by uridine kinase: udk.
* dUMP => dUDP. ATP + dUMP <=> ADP + dUDP (R02098, EC 2.7.4.9). Catalysed by dTMP kinase: tmk.
* Cytidine => CMP. ATP + Cytidine <=> ADP + CMP (R00513, EC 2.7.1.48). Catalysed by uridine kinase: udk.
* Cytidine => CMP. UTP + Cytidine <=> UDP + CMP (R00516). Catalysed by uridine kinase: udk.
* Cytidine => CMP. GTP + Cytidine <=> GDP + CMP (R00517, EC 2.7.1.48). Catalysed by uridine kinase: udk.
* Cytidine => CMP. dATP + Cytidine <=> dADP + CMP (R01548). Catalysed by uridine kinase: udk.
* Cytidine => CMP. dGTP + Cytidine <=> dGDP + CMP (R02091). Catalysed by uridine kinase: udk.
* Cytidine => CMP. dCTP + Cytidine <=> dCDP + CMP (R02371). Catalysed by uridine kinase: udk.
* Cytidine => CMP. dUTP + Cytidine <=> dUDP + CMP (R02372). Catalysed by uridine kinase: udk.
